Ubiquinone biosynthesis in Thermus thermophilus HB8

Genome GCF_000091545.1 (Deinococcota); 3 of 9 orthologous groups present.

- UbiA, 4-hydroxybenzoate polyprenyltransferase (COG0382; EC 2.5.1.39): TTH_RS03145 (WP_011228063.1, 285 aa)
- UbiD, 3-polyprenyl-4-hydroxybenzoate decarboxylase catalytic subunit (COG0043; EC 4.1.1.98): TTH_RS01965 (WP_011227888.1, 602 aa)
- UbiX, 3-polyprenyl-4-hydroxybenzoate decarboxylase partner subunit (COG0163; EC 2.5.1.129): TTH_RS09720 (WP_011173927.1, 188 aa)
Not found in this genome: UbiC (COG3161), UbiH (COG0654), AarF (COG0661), UbiG (COG2227), COQ7 (COG2941), COQ4 (COG5031)
